L-proline biosynthesis in Thermococcus gammatolerans EJ3

Class: Amino-acid biosynthesis. Proteins placed by automatic annotation (unreviewed entries).

Sub-pathway: L-proline from L-glutamate 5-semialdehyde
Step 1 of 1: pyrroline-5-carboxylate reductase (EC 1.5.1.2). Genes: proC (TGAM_1616, C5A7A6)
  L-proline + NAD(+) = (S)-1-pyrroline-5-carboxylate + NADH + 2 H(+) [RHEA:14105]
  L-proline + NADP(+) = (S)-1-pyrroline-5-carboxylate + NADPH + 2 H(+) [RHEA:14109]
